Organism: Elaeis guineensis
Source: MapMan bin assignment (PLAZA 5.0)

Genes assigned to this bin (4):
p5.00_sc00058_p0089, p5.00_sc00019_p0122, p5.00_sc00413_p0002, p5.00_sc00001_p0629

MapMan bin: Protein homeostasis > ubiquitin-proteasome system > membrane-associated protein degradation > ER-associated protein degradation (ERAD) > delivery to proteasome > ubiquitin shuttling factor (RAD23)
Identifier: 19.2.4.2.4.1
Parent bin: Protein homeostasis > ubiquitin-proteasome system > membrane-associated protein degradation > ER-associated protein degradation (ERAD) > delivery to proteasome
